Cellular respiration > tricarboxylic acid cycle > succinate dehydrogenase complex > components > component *(SDH6)
Solanum tuberosum, MapMan bin assignment (Mercator4 v7, UniTato)

Identifier: 2.3.6.1.6
Parent bin: Cellular respiration > tricarboxylic acid cycle > succinate dehydrogenase complex > components

Genes assigned to this bin (2):
- Soltu.DM.06G029290
- Soltu.DM.11G024650
